Pathway: Ubiquinone and other terpenoid-quinone biosynthesis - Rahnella victoriana
KEGG pathway rvc00130
Organism: Rahnella victoriana (Prokaryotes > Bacteria > Enterobacteria > Rahnella)
Derived from the reference map by orthology, which does not show that the pathway is active here.
Class: Metabolism > Metabolism of cofactors and vitamins

Ubiquinone (UQ), also called coenzyme Q, and plastoquinone (PQ) are electron carriers in oxidative phosphorylation and photosynthesis, respectively. The quinoid nucleus of ubiquinone is derived from the shikimate pathway; 4-hydroxybenzoate is directly formed from chorismate in bacteria, while it can be formed from either chorismate or tyrosine in yeast. The following biosynthesis of terpenoid moiety involves reactions of prenylation, decarboxylation, and three hydroxylations alternating with three methylations. The order of these reactions are somewhat different between bacteria and yeast. Phylloquinone (vitamin K1), menaquinone (vitamin K2), and tocopherol (vitamin E) are fat-soluble vitamins. Phylloquinone is a compound present in all photosynthetic plants serving as a cofactor for photosystem I-mediated electron transport. Menaquinone is an obligatory component of the electron-transfer pathway in bacteria.

Menaquinone biosynthesis, chorismate (+ polyprenyl-PP) => menaquinol (module M00116, complete in this genome):
1) Chorismate <=> Isochorismate (R01717, EC 5.4.4.2). Catalysed by menaquinone-specific isochorismate synthase: menF (J9880_14200).
2) Isochorismate => 2-Succinyl-5-enolpyruvyl-6-hydroxy-3-cyclohexene-1-carboxylate. Isochorismate + 2-Oxoglutarate <=> 2-Succinyl-5-enolpyruvyl-6-hydroxy-3-cyclohexene-1-carboxylate + CO2 (R08165, EC 2.2.1.9). Catalysed by 2-succinyl-5-enolpyruvyl-6-hydroxy-3-cyclohexene-1-carboxylate synthase: menD (J9880_14205).
3) 2-Succinyl-5-enolpyruvyl-6-hydroxy-3-cyclohexene-1-carboxylate => (1R,6R)-6-Hydroxy-2-succinylcyclohexa-2,4-diene-1-carboxylate. 2-Succinyl-5-enolpyruvyl-6-hydroxy-3-cyclohexene-1-carboxylate <=> (1R,6R)-6-Hydroxy-2-succinylcyclohexa-2,4-diene-1-carboxylate + Pyruvate (R08166, EC 4.2.99.20). Catalysed by 2-succinyl-6-hydroxy-2,4-cyclohexadiene-1-carboxylate synthase: menH (J9880_14210).
4) (1R,6R)-6-Hydroxy-2-succinylcyclohexa-2,4-diene-1-carboxylate => 2-Succinylbenzoate. 2-Succinylbenzoate + H2O <=> (1R,6R)-6-Hydroxy-2-succinylcyclohexa-2,4-diene-1-carboxylate (R04031, EC 4.2.1.113). Catalysed by o-succinylbenzoate synthase: menC (J9880_14220).
5) 2-Succinylbenzoate => 2-Succinylbenzoyl-CoA. ATP + 2-Succinylbenzoate + CoA <=> AMP + Diphosphate + 2-Succinylbenzoyl-CoA (R04030, EC 6.2.1.26). Catalysed by o-succinylbenzoate---CoA ligase: menE (J9880_14225).
6) 2-Succinylbenzoyl-CoA <=> 1,4-Dihydroxy-2-naphthoyl-CoA. 2-Succinylbenzoyl-CoA <=> 1,4-Dihydroxy-2-naphthoyl-CoA + H2O (R07263, EC 4.1.3.36). Catalysed by naphthoate synthase: menB (J9880_14215).
7) 1,4-Dihydroxy-2-naphthoyl-CoA => 1,4-Dihydroxy-2-naphthoate. 1,4-Dihydroxy-2-naphthoyl-CoA + H2O <=> 1,4-Dihydroxy-2-naphthoate + CoA (R07262, EC 3.1.2.28). Catalysed by 1,4-dihydroxy-2-naphthoyl-CoA hydrolase: J9880_20880.
8) 1,4-Dihydroxy-2-naphthoate + all-trans-Polyprenyl diphosphate => Demethylmenaquinol. all-trans-Polyprenyl diphosphate + 1,4-Dihydroxy-2-naphthoate <=> Demethylmenaquinol + Diphosphate + CO2 (R10757, EC 2.5.1.74). Catalysed by 1,4-dihydroxy-2-naphthoate polyprenyltransferase: J9880_07130.
9) Demethylmenaquinol => Menaquinol. Demethylmenaquinol + S-Adenosyl-L-methionine <=> Menaquinol + S-Adenosyl-L-homocysteine (R09736, EC 2.1.1.163). Catalysed by demethylmenaquinone methyltransferase / 2-methoxy-6-polyprenyl-1,4-benzoquinol methylase: ubiE (J9880_06330).

Ubiquinone biosynthesis, prokaryotes, chorismate (+ polyprenyl-PP) => ubiquinol (module M00117, complete in this genome):
1) Chorismate <=> 4-Hydroxybenzoate. 4-Hydroxybenzoate + Pyruvate <=> Chorismate (R01302, EC 4.1.3.40). Catalysed by chorismate lyase: ubiC (J9880_05950).
2) 4-Hydroxybenzoate + all-trans-Polyprenyl diphosphate => 4-Hydroxy-3-polyprenylbenzoate. all-trans-Polyprenyl diphosphate + 4-Hydroxybenzoate <=> 4-Hydroxy-3-polyprenylbenzoate + Diphosphate (R05000, EC 2.5.1.39). Catalysed by 4-hydroxybenzoate polyprenyltransferase: ubiA (J9880_05945).
3) 4-Hydroxy-3-polyprenylbenzoate => 2-Polyprenylphenol. 2-Polyprenylphenol + CO2 <=> 4-Hydroxy-3-polyprenylbenzoate (R04985, EC 4.1.1.98). Catalysed by 4-hydroxy-3-polyprenylbenzoate decarboxylase: ubiD (J9880_06285); flavin prenyltransferase: J9880_12575, J9880_14000, J9880_23890.
4) 2-Polyprenylphenol => 2-Polyprenyl-6-hydroxyphenol. 2-Polyprenylphenol + NADPH + H+ + Oxygen <=> 2-Polyprenyl-6-hydroxyphenol + NADP+ + H2O (R08768, EC 1.14.13.240). Catalysed by 2-polyprenylphenol 6-hydroxylase: ubiI (J9880_03140).
5) 2-Polyprenyl-6-hydroxyphenol => 2-Polyprenyl-6-methoxyphenol. 2-Polyprenyl-6-hydroxyphenol + S-Adenosyl-L-methionine <=> 2-Polyprenyl-6-methoxyphenol + S-Adenosyl-L-homocysteine (R08769, EC 2.1.1.222). Catalysed by 2-polyprenyl-6-hydroxyphenyl methylase / 3-demethylubiquinone-9 3-methyltransferase: ubiG (J9880_14265).
6) 2-Polyprenyl-6-methoxyphenol => 2-Methoxy-6-all-trans-polyprenyl-1,4-benzoquinol. 2-Polyprenyl-6-methoxyphenol + Oxygen <=> 2-Methoxy-6-all-trans-polyprenyl-1,4-benzoquinol + H2O (R12658, EC 1.14.13.-). Catalysed by 2-octaprenyl-6-methoxyphenol hydroxylase: ubiH (J9880_03145).
7) 2-Methoxy-6-all-trans-polyprenyl-1,4-benzoquinol => 5-Methoxy-2-methyl-3-(all-trans-polyprenyl)benzene-1,4-diol. S-Adenosyl-L-methionine + 2-Methoxy-6-all-trans-polyprenyl-1,4-benzoquinol <=> S-Adenosyl-L-homocysteine + 5-Methoxy-2-methyl-3-(all-trans-polyprenyl)benzene-1,4-diol (R09737, EC 2.1.1.201). Catalysed by demethylmenaquinone methyltransferase / 2-methoxy-6-polyprenyl-1,4-benzoquinol methylase: ubiE.
8) 5-Methoxy-2-methyl-3-(all-trans-polyprenyl)benzene-1,4-diol => 3-Demethylubiquinol. 5-Methoxy-2-methyl-3-(all-trans-polyprenyl)benzene-1,4-diol + Reduced acceptor + Oxygen <=> 3-Demethylubiquinol + Acceptor + H2O (R12067, EC 1.14.99.60). Catalysed by 3-demethoxyubiquinol 3-hydroxylase: ubiF (J9880_01665).
9) 3-Demethylubiquinol => Ubiquinol. S-Adenosyl-L-methionine + 3-Demethylubiquinol <=> S-Adenosyl-L-homocysteine + Ubiquinol (R12657, EC 2.1.1.64). Catalysed by 2-polyprenyl-6-hydroxyphenyl methylase / 3-demethylubiquinone-9 3-methyltransferase: ubiG.

Ubiquinone biosynthesis, O2-independent, prokaryotes, chorismate (+ polyprenyl-PP) => ubiquinol (module M00989, complete in this genome):
1) Chorismate <=> 4-Hydroxybenzoate. Reaction R01302 (ubiC), as in step 1 of module M00117.
2) 4-Hydroxybenzoate + all-trans-Polyprenyl diphosphate => 4-Hydroxy-3-polyprenylbenzoate. Reaction R05000 (ubiA), as in step 2 of module M00117.
3) 4-Hydroxy-3-polyprenylbenzoate => 2-Polyprenylphenol. Reaction R04985 (ubiD, J9880_12575, J9880_14000, J9880_23890), as in step 3 of module M00117.
4) 2-Polyprenylphenol => 2-Polyprenyl-6-hydroxyphenol. 2-Polyprenylphenol + Prephenate + Acceptor <=> 2-Polyprenyl-6-hydroxyphenol + Phenylpyruvate + CO2 + Reduced acceptor (R13439, EC 1.97.1.15). Catalysed by 2-(all-trans-polyprenyl)phenol 6-hydroxylase (prephenate) UbiU: J9880_10260; 2-(all-trans-polyprenyl)phenol 6-hydroxylase (prephenate) UbiV: J9880_10255.
5) 2-Polyprenyl-6-hydroxyphenol => 2-Polyprenyl-6-methoxyphenol. Reaction R08769 (ubiG), as in step 5 of module M00117.
6) 2-Polyprenyl-6-methoxyphenol => 2-Methoxy-6-all-trans-polyprenyl-1,4-benzoquinol. 2-Polyprenyl-6-methoxyphenol + Prephenate + Acceptor <=> 2-Methoxy-6-all-trans-polyprenyl-1,4-benzoquinol + Phenylpyruvate + CO2 + Reduced acceptor (R13440, EC 1.97.1.15). Catalysed by 2-(all-trans-polyprenyl)phenol 6-hydroxylase (prephenate) UbiU: J9880_10260; 2-(all-trans-polyprenyl)phenol 6-hydroxylase (prephenate) UbiV: J9880_10255.
7) 2-Methoxy-6-all-trans-polyprenyl-1,4-benzoquinol => 5-Methoxy-2-methyl-3-(all-trans-polyprenyl)benzene-1,4-diol. Reaction R09737 (ubiE), as in step 7 of module M00117.
8) 5-Methoxy-2-methyl-3-(all-trans-polyprenyl)benzene-1,4-diol => 3-Demethylubiquinol. 5-Methoxy-2-methyl-3-(all-trans-polyprenyl)benzene-1,4-diol + Prephenate + Acceptor <=> 3-Demethylubiquinol + Phenylpyruvate + CO2 + Reduced acceptor (R13441, EC 1.97.1.15). Catalysed by 2-(all-trans-polyprenyl)phenol 6-hydroxylase (prephenate) UbiU: J9880_10260; 2-(all-trans-polyprenyl)phenol 6-hydroxylase (prephenate) UbiV: J9880_10255.
9) 3-Demethylubiquinol => Ubiquinol. Reaction R12657 (ubiG), as in step 9 of module M00117.

Further reactions:
- Phylloquinone => Phylloquinol. Phylloquinone + NADH + H+ <=> Phylloquinol + NAD+ (R03816, EC 1.6.5.2). Catalysed by NAD(P)H dehydrogenase (quinone): wrbA (J9880_19500); NAD(P)H dehydrogenase (quinone): J9880_22835.
- Links 2-Polyprenyl-3-methyl-6-methoxy-1,4-benzoquinone and 2-Polyprenyl-3-methyl-5-hydroxy-6-methoxy-1,4-benzoquinone. 2-Polyprenyl-3-methyl-6-methoxy-1,4-benzoquinone + Reduced acceptor + Oxygen <=> 2-Polyprenyl-3-methyl-5-hydroxy-6-methoxy-1,4-benzoquinone + Acceptor + H2O (R08775, EC 1.14.13.-). Catalysed by 3-demethoxyubiquinol 3-hydroxylase: ubiF.
- Menaquinone => Menaquinol. Menaquinone + H+ + NADH <=> Menaquinol + NAD+ (R02964, EC 1.6.5.2). Catalysed by NAD(P)H dehydrogenase (quinone): wrbA; NAD(P)H dehydrogenase (quinone): J9880_22835.
- 2-Polyprenyl-6-methoxyphenol + Oxygen <=> 2-Polyprenyl-6-methoxy-1,4-benzoquinone + H2O (R08773, EC 1.14.13.-). Catalysed by 2-octaprenyl-6-methoxyphenol hydroxylase: ubiH.
- 2-Polyprenyl-6-methoxy-1,4-benzoquinone + S-Adenosyl-L-methionine <=> 2-Polyprenyl-3-methyl-6-methoxy-1,4-benzoquinone + S-Adenosyl-L-homocysteine (R08774). Catalysed by demethylmenaquinone methyltransferase / 2-methoxy-6-polyprenyl-1,4-benzoquinol methylase: ubiE.

Other genes on the map:
- J9880_10265: SCP2 domain-containing protein [K24843]

Modules complete in this genome:
- Menaquinone biosynthesis, chorismate (+ polyprenyl-PP) => menaquinol (M00116)
- Ubiquinone biosynthesis, prokaryotes, chorismate (+ polyprenyl-PP) => ubiquinol (M00117)
- Ubiquinone biosynthesis, O2-independent, prokaryotes, chorismate (+ polyprenyl-PP) => ubiquinol (M00989)
